Activation of pre-replication complex

Organism: Actinidia chinensis
Source: Plant Reactome R-ACH-9645850

Inferred computationally, by protein orthology, from the curated rice pathway; names of forms and residue numbers follow that pathway's proteins.

Part of: G1/S transition

Steps in order:

Step 1: Association of TOPBP1 with CDC45
Equation: Homologues of CDC45 + CEY00_Acc12291 → TOPBP1:CDC45
Compartment: nucleoplasm
Where:
  Homologues of CDC45 = any of CEY00_Acc24719, CEY00_Acc25659, CEY00_Acc14714
  TOPBP1:CDC45 = complex of Homologues of CDC45, CEY00_Acc12291
Leads to: step 2

Step 2: Recruitment of CDC45
Equation: MCM10:active pre-RC + TOPBP1:CDC45 [nucleoplasm] → MCM10:active pre-RC:CDC45:TOPBP1 [nucleoplasm]
Where:
  MCM10:active pre-RC = complex of MCM2-7, origin of replication, CEY00_Acc07137, ORC1-6
  MCM2-7 = complex of CEY00_Acc32679, CEY00_Acc06479, CEY00_Acc07303, CEY00_Acc14536, CEY00_Acc15335, CEY00_Acc15292
  ORC1-6 = complex of CEY00_Acc15105, CEY00_Acc12032, CEY00_Acc20441, CEY00_Acc28454, CEY00_Acc09142, CEY00_Acc31395
  MCM10:active pre-RC:CDC45:TOPBP1 = complex of TOPBP1:CDC45, MCM10:active pre-RC
Leads to: step 3

Step 3: Association of RPA proteins with Pre-RC at origin
Equation: MCM10:active pre-RC:CDC45:TOPBP1 + RPA-B + RPA-C → MCM10:active pre-RC:CDC45:TOPBP1:RPA-BC
Compartment: nucleoplasm
Where:
  RPA-B = complex of Homologues of RPA1B, Homologues of RPA2A, CEY00_Acc16940
  Homologues of RPA1B = any of CEY00_Acc29312, CEY00_Acc18343
  Homologues of RPA2A = any of CEY00_Acc29476, CEY00_Acc00762, CEY00_Acc29055, CEY00_Acc10122
  RPA-C = complex of CEY00_Acc16940, Ghost homologue of RPA1C, Ghost homologue of RPA2C
  MCM10:active pre-RC:CDC45:TOPBP1:RPA-BC = complex of MCM10:active pre-RC:CDC45:TOPBP1, RPA-B, RPA-C
Leads to: step 5, step 4

Step 4: Binding of DNA polymerase epsilon at origin
Equation: origin of replication + POLE → POLE:origin complex
Compartment: nucleoplasm
Activated by: MCM10:active pre-RC:CDC45:TOPBP1:RPA-BC
Where:
  POLE = complex of Ghost homologue of POLE1, CEY00_Acc30680
  POLE:origin complex = complex of POLE, origin of replication
Leads to: step 5

Step 5: Binding of DNA polymerase alpha:primase at origin
Equation: DNA polymerase alpha:primase + POLE:origin complex → DNA polymerase alpha:primase:POLE:origin complex
Compartment: nucleoplasm
Where:
  DNA polymerase alpha:primase = complex of CEY00_Acc06029, Ghost homologue of POLA2, CEY00_Acc08273, Ghost homologue of POLA4
  DNA polymerase alpha:primase:POLE:origin complex = complex of CEY00_Acc06029, Ghost homologue of POLA2, CEY00_Acc08273, Ghost homologue of POLA4, 2 Ghost homologue of POLE1, Ghost homologue of POLE2, CEY00_Acc30680, origin of replication
Leads on, in another pathway, to: Synthesis of 6-10 nucelotide RNA primer at origin (in DNA replication Initiation)

Step 6: Displacement of CDC6 from pre-replication complex
Equation: Pre-RC → Origin:ORC:MCM2-7 + Homologues of CDC6
Compartment: nucleoplasm
Where:
  Pre-RC = complex of 2 MCM2-7, ORC1-6, Homologues of CDC6
  Homologues of CDC6 = any of CEY00_Acc14827, CEY00_Acc25817
  Origin:ORC:MCM2-7 = complex of 2 MCM2-7, Origin of replication:ORC1-6
  Origin of replication:ORC1-6 = complex of ORC1-6, origin of replication
Leads to: step 7

Step 7: Association of MCM10 with pre-replication complex
Equation: Origin:ORC:MCM2-7 [nucleoplasm] + CEY00_Acc07137 [nucleoplasm] → MCM10:active pre-RC

Members (29): CEY00_Acc00762, CEY00_Acc06029, CEY00_Acc06479, CEY00_Acc07137, CEY00_Acc07303, CEY00_Acc08273, CEY00_Acc09142, CEY00_Acc10122, CEY00_Acc12032, CEY00_Acc12291, CEY00_Acc14536, CEY00_Acc14714, CEY00_Acc14827, CEY00_Acc15105, CEY00_Acc15292, CEY00_Acc15335, CEY00_Acc16940, CEY00_Acc18343, CEY00_Acc20441, CEY00_Acc24719, CEY00_Acc25659, CEY00_Acc25817, CEY00_Acc28454, CEY00_Acc29055, CEY00_Acc29312, CEY00_Acc29476, CEY00_Acc30680, CEY00_Acc31395, CEY00_Acc32679